EMBL GEMs Salinicoccus albus DSM 19776 YIM Y21: Amino Acid Metabolism
Organism: Salinicoccus albus DSM 19776 YIM Y21
3 reactions and 2 genes.
The model file names no subsystems; reactions are grouped by the subsystem or pathway that their identifiers have in BiGG, VMH, KEGG or MetaCyc, so a group may be only a fragment of its pathway.

1. L-alanine dehydrogenase, EC 1.4.1.1
   L-Alanine + H2O + NAD+ -> H+ + NADH + Ammonium + Pyruvate  (cytosol)
   Genes: WP_020007519.1

2. Pyridoxal-5-phosphate synthase
   Glyceraldehyde 3-phosphate + L-Glutamine + Alpha-D-Ribose 5-phosphate -> L-Glutamate + H+ + 3 H2O + Phosphate + Pyridoxal 5'-phosphate  (cytosol)

3. Ornithine transacetylase, EC 2.3.1.35
   N2-Acetyl-L-ornithine + L-Glutamate <-> N-Acetyl-L-glutamate + Ornithine  (cytosol)
   Genes: WP_020008468.1